Organism: Pseudomonas tritici. Proteins placed by automatic annotation (unreviewed entries).

Sub-pathway: (S)-tetrahydrodipicolinate from L-aspartate
Step 1 of 4: aspartate kinase (EC 2.7.2.4). Genes: HU722_0022660 (A0A8H9YMW3)
  L-aspartate + ATP = 4-phospho-L-aspartate + ADP [RHEA:23776]
Step 2 of 4: aspartate-semialdehyde dehydrogenase (EC 1.2.1.11). Genes: asd (HU722_0019435, A0A8H9Z478)
  L-aspartate 4-semialdehyde + phosphate + NADP(+) = 4-phospho-L-aspartate + NADPH + H(+) [RHEA:24284]
Step 3 of 4: 4-hydroxy-tetrahydrodipicolinate synthase (EC 4.3.3.7). Genes: dapA (HU722_0008340, A0A8H9YX74), dapA (HU722_0016155, A0A8H9YXM4)
  L-aspartate 4-semialdehyde + pyruvate = (2S,4S)-4-hydroxy-2,3,4,5-tetrahydrodipicolinate + H2O + H(+) [RHEA:34171]
Step 4 of 4: 4-hydroxy-tetrahydrodipicolinate reductase (EC 1.17.1.8). Genes: dapB (HU722_0025130, A0A8I0CVC2)
  (S)-2,3,4,5-tetrahydrodipicolinate + NADP(+) + H2O = (2S,4S)-4-hydroxy-2,3,4,5-tetrahydrodipicolinate + NADPH + H(+) [RHEA:35331]
  (S)-2,3,4,5-tetrahydrodipicolinate + NAD(+) + H2O = (2S,4S)-4-hydroxy-2,3,4,5-tetrahydrodipicolinate + NADH + H(+) [RHEA:35323]

Sub-pathway: LL-2,6-diaminopimelate from (S)-tetrahydrodipicolinate (succinylase route)
Step 1 of 3: 2,3,4,5-tetrahydropyridine-2,6-dicarboxylate N-succinyltransferase (EC 2.3.1.117). Genes: dapD (HU722_0007380, A0A8I0CZN3)
  (S)-2,3,4,5-tetrahydrodipicolinate + succinyl-CoA + H2O = (S)-2-succinylamino-6-oxoheptanedioate + CoA [RHEA:17325]
Step 3 of 3: succinyl-diaminopimelate desuccinylase (EC 3.5.1.18). Genes: dapE (HU722_0007355, A0A8H9YW60)
  N-succinyl-(2S,6S)-2,6-diaminopimelate + H2O = (2S,6S)-2,6-diaminopimelate + succinate [RHEA:22608]

Sub-pathway: DL-2,6-diaminopimelate from LL-2,6-diaminopimelate
Step 1 of 1: diaminopimelate epimerase (EC 5.1.1.7). Genes: dapF (HU722_0017220, A0A8H9YQ52), dapF (HU722_0028680, A0A8H9YXP6)
  (2S,6S)-2,6-diaminopimelate = meso-2,6-diaminopimelate [RHEA:15393]

Sub-pathway: L-lysine from DL-2,6-diaminopimelate
Step 1 of 1: diaminopimelate decarboxylase (EC 4.1.1.20). Genes: lysA (HU722_0028675, A0A8H9YXN4)
  meso-2,6-diaminopimelate + H(+) = L-lysine + CO2 [RHEA:15101]

Pathway: L-lysine biosynthesis via DAP pathway (amino-acid biosynthesis) in Pseudomonas tritici.
